# Steroid biosynthesis - Populus nigra (Lombardy poplar)
KEGG pathway pnz00100
Organism: Populus nigra (Lombardy poplar) (Eukaryotes > Plants > Eudicots > Willow family)
Derived from the reference map by orthology, which does not show that the pathway is active here.
Class: Metabolism > Lipid metabolism

Phytosterol biosynthesis, squalene 2,3-epoxide => campesterol/sitosterol (module M00917, complete in this genome):
Step 1: (S)-2,3-Epoxysqualene <=> Cycloartenol (R03200, EC 5.4.99.8). Catalysed by cycloartenol synthase: 133672306, 133674490, 133688438, 133688627, 133688689, 133688695, 133688803.
Step 2: Cycloartenol => 24-Methylidenecycloartanol. Cycloartenol + S-Adenosyl-L-methionine <=> 24-Methylidenecycloartanol + S-Adenosyl-L-homocysteine (R07481, EC 2.1.1.41). Catalysed by sterol 24-C-methyltransferase: 133677017, 133680239, 133689251.
Step 3: 24-Methylidenecycloartanol => 3beta-Hydroxy-4beta,14alpha-dimethyl-9beta,19-cyclo-5alpha-ergost-24(24(1))-en-4alpha-carboxylate. 24-Methylidenecycloartanol + 6 Ferrocytochrome b5 + 3 Oxygen + 6 H+ <=> 3beta-Hydroxy-4beta,14alpha-dimethyl-9beta,19-cyclo-5alpha-ergost-24(24(1))-en-4alpha-carboxylate + 6 Ferricytochrome b5 + 4 H2O (R12377, EC 1.14.18.10). Catalysed by plant 4,4-dimethylsterol C-4alpha-methyl-monooxygenase: 133681426, 133684487, 133700350.
Step 4: 3beta-Hydroxy-4beta,14alpha-dimethyl-9beta,19-cyclo-5alpha-ergost-24(24(1))-en-4alpha-carboxylate => Cycloeucalenone. 3beta-Hydroxy-4beta,14alpha-dimethyl-9beta,19-cyclo-5alpha-ergost-24(24(1))-en-4alpha-carboxylate + NAD+ <=> Cycloeucalenone + NADH + CO2 + H+ (R12371, EC 1.1.1.418). Catalysed by plant 3beta-hydroxysteroid-4alpha-carboxylate 3-dehydrogenase: 133672617, 133689691.
Step 5: Cycloeucalenone => Cycloeucalenol. Reaction R12399. No gene is listed for this step.
Step 6: Cycloeucalenol <=> Obtusifoliol (R03775, EC 5.5.1.9). Catalysed by cycloeucalenol cycloisomerase: 133675109.
Step 7: Obtusifoliol => 4alpha-Methyl-5alpha-ergosta-8,14,24(28)-trien-3beta-ol. Obtusifoliol + 3 [Reduced NADPH---hemoprotein reductase] + 3 Oxygen <=> 4alpha-Methyl-5alpha-ergosta-8,14,24(28)-trien-3beta-ol + Formate + 3 [Oxidized NADPH---hemoprotein reductase] + 4 H2O (R05731, EC 1.14.14.154). Catalysed by sterol 14alpha-demethylase: 133680593, 133701554.
Step 8: 4alpha-Methyl-5alpha-ergosta-8,14,24(28)-trien-3beta-ol => 4alpha-Methylfecosterol. 4alpha-Methyl-5alpha-ergosta-8,14,24(28)-trien-3beta-ol + NADPH + H+ <=> 4alpha-Methylfecosterol + NADP+ (R07483, EC 1.3.1.70). Catalysed by Delta14-sterol reductase: 133689608.
Step 9: 4alpha-Methylfecosterol <=> 24-Methylenelophenol (R07484, EC 5.3.3.5). Catalysed by cholestenol Delta-isomerase: 133680453, 133700628.
Step 10: 24-Methylenelophenol => 24-Ethylidenelophenol. S-Adenosyl-L-methionine + 24-Methylenelophenol <=> S-Adenosyl-L-homocysteine + 24-Ethylidenelophenol (R05776, EC 2.1.1.143). Catalysed by 24-methylenesterol C-methyltransferase: 133692223, 133694743.
Step 11: 24-Ethylidenelophenol => 4alpha-Carboxy-stigmasta-7,24(24(1))-dien-3beta-ol. 24-Ethylidenelophenol + 6 Ferrocytochrome b5 + 3 Oxygen + 6 H+ <=> 4alpha-Carboxy-stigmasta-7,24(24(1))-dien-3beta-ol + 6 Ferricytochrome b5 + 4 H2O (R12379, EC 1.14.18.11). Catalysed by plant 4alpha-monomethylsterol monooxygenase: 133680349, 133685824.
Step 12: 4alpha-Carboxy-stigmasta-7,24(24(1))-dien-3beta-ol => Avenastenone. 4alpha-Carboxy-stigmasta-7,24(24(1))-dien-3beta-ol + NAD+ <=> Avenastenone + NADH + CO2 + H+ (R12376, EC 1.1.1.418). Catalysed by plant 3beta-hydroxysteroid-4alpha-carboxylate 3-dehydrogenase: 133672617, 133689691.
Step 13: Avenastenone => Delta7-Avenasterol. Reaction R12401. No gene is listed for this step.
Step 14: Delta7-Avenasterol => 5-Dehydroavenasterol. Delta7-Avenasterol + 2 Ferrocytochrome b5 + Oxygen + 2 H+ <=> 5-Dehydroavenasterol + 2 Ferricytochrome b5 + 2 H2O (R07486, EC 1.14.19.20). Catalysed by Delta7-sterol 5-desaturase: 133699283.
Step 15: 5-Dehydroavenasterol <=> Isofucosterol (R07487, EC 1.3.1.21). Catalysed by 7-dehydrocholesterol reductase: 133697892, 133704360.
Step 16: Isofucosterol => beta-Sitosterol. Isofucosterol + NADPH + H+ <=> beta-Sitosterol + NADP+ (R07488, EC 1.3.1.-). Catalysed by Delta24-sterol reductase: 133696281, 133705006.
Step 17: From the product of step 9: 24-Methylenelophenol => 3beta-Hydroxyergosta-7,24(24(1))-dien-4alpha-carboxylate. 24-Methylenelophenol + 6 Ferrocytochrome b5 + 3 Oxygen + 6 H+ <=> 3beta-Hydroxyergosta-7,24(24(1))-dien-4alpha-carboxylate + 6 Ferricytochrome b5 + 4 H2O (R12378, EC 1.14.18.11). Catalysed by plant 4alpha-monomethylsterol monooxygenase: 133680349, 133685824.
Step 18: 3beta-Hydroxyergosta-7,24(24(1))-dien-4alpha-carboxylate => Episterone. 3beta-Hydroxyergosta-7,24(24(1))-dien-4alpha-carboxylate + NAD+ <=> Episterone + NADH + CO2 + H+ (R12375, EC 1.1.1.418). Catalysed by plant 3beta-hydroxysteroid-4alpha-carboxylate 3-dehydrogenase: 133672617, 133689691.
Step 19: Episterone => Episterol. Reaction R12400. No gene is listed for this step.
Step 20: Episterol => 5-Dehydroepisterol. Episterol + 2 Ferrocytochrome b5 + Oxygen + 2 H+ <=> 5-Dehydroepisterol + 2 Ferricytochrome b5 + 2 H2O (R07491, EC 1.14.19.20). Catalysed by Delta7-sterol 5-desaturase: 133699283.
Step 21: 5-Dehydroepisterol <=> 24-Methylenecholesterol (R07492, EC 1.3.1.21). Catalysed by 7-dehydrocholesterol reductase: 133697892, 133704360.
Step 22: 24-Methylenecholesterol => Campesterol. 24-Methylenecholesterol + NADPH + H+ <=> Campesterol + NADP+ (R07493, EC 1.3.1.-). Catalysed by Delta24-sterol reductase: 133696281, 133705006.

Cholesterol biosynthesis, FPP => cholesterol (module M00101, partly present):
Step 1: trans,trans-Farnesyl diphosphate => Presqualene diphosphate. 2 trans,trans-Farnesyl diphosphate <=> Diphosphate + Presqualene diphosphate (R00702, EC 2.5.1.21). Catalysed by farnesyl-diphosphate farnesyltransferase: 133679078, 133679726, 133698189.
Step 2: Presqualene diphosphate => Squalene. Presqualene diphosphate + NADPH + H+ <=> Diphosphate + Squalene + NADP+ (R02872, EC 2.5.1.21). Catalysed by farnesyl-diphosphate farnesyltransferase: 133679078, 133679726, 133698189.
Step 3: Squalene => (S)-2,3-Epoxysqualene. Squalene + Oxygen + [Reduced NADPH---hemoprotein reductase] <=> (S)-2,3-Epoxysqualene + [Oxidized NADPH---hemoprotein reductase] + H2O (R02874, EC 1.14.14.17). Catalysed by squalene monooxygenase: 133668154, 133668640, 133673544, 133676300, 133690526, 133694982.
Step 4: (S)-2,3-Epoxysqualene => Lanosterol. Reaction R03199. No gene is listed for this step.
Step 5: Lanosterol => 4,4-Dimethyl-5alpha-cholesta-8,14,24-trien-3beta-ol. Lanosterol + 3 [Reduced NADPH---hemoprotein reductase] + 3 Oxygen <=> 4,4-Dimethyl-5alpha-cholesta-8,14,24-trien-3beta-ol + Formate + 3 [Oxidized NADPH---hemoprotein reductase] + 4 H2O (R05640, EC 1.14.14.154). Catalysed by sterol 14alpha-demethylase: 133680593, 133701554.
Step 6: 4,4-Dimethyl-5alpha-cholesta-8,14,24-trien-3beta-ol => 14-Demethyllanosterol. 14-Demethyllanosterol + NADP+ <=> 4,4-Dimethyl-5alpha-cholesta-8,14,24-trien-3beta-ol + NADPH + H+ (R05639, EC 1.3.1.70). Catalysed by Delta14-sterol reductase: 133689608.
Step 7: 14-Demethyllanosterol => 4alpha-Methylzymosterol-4-carboxylate. Reaction R07509. No gene is listed for this step.
Step 8: 4alpha-Methylzymosterol-4-carboxylate => 3-Keto-4-methylzymosterol. Reaction R07494. No gene is listed for this step.
Step 9: 3-Keto-4-methylzymosterol => 4alpha-Methylzymosterol. Reaction R07495. No gene is listed for this step.
Step 10: 4alpha-Methylzymosterol => 4alpha-Carboxy-5alpha-cholesta-8,24-dien-3beta-ol. Reaction R12403. No gene is listed for this step.
Step 11: 4alpha-Carboxy-5alpha-cholesta-8,24-dien-3beta-ol => Zymosterone. Reaction R12404. No gene is listed for this step.
Step 12: Zymosterone => Zymosterol. Reaction R12405. No gene is listed for this step.
Step 13: Zymosterol <=> 5alpha-Cholest-8-en-3beta-ol. Zymosterol + NADPH + H+ <=> 5alpha-Cholest-8-en-3beta-ol + NADP+ (R07498, EC 1.3.1.72). Catalysed by Delta24-sterol reductase: 133696281, 133705006.
Step 14: 5alpha-Cholest-8-en-3beta-ol => Lathosterol. Lathosterol <=> 5alpha-Cholest-8-en-3beta-ol (R03353, EC 5.3.3.5). Catalysed by cholestenol Delta-isomerase: 133680453, 133700628.
Step 15: Lathosterol => 7-Dehydrocholesterol. Lathosterol + 2 Ferrocytochrome b5 + Oxygen + 2 H+ <=> 7-Dehydrocholesterol + 2 Ferricytochrome b5 + 2 H2O (R07215, EC 1.14.19.20). Catalysed by Delta7-sterol 5-desaturase: 133699283.
Step 16: 7-Dehydrocholesterol => Cholesterol. Cholesterol + NAD+ <=> 7-Dehydrocholesterol + NADH + H+ (R01451, EC 1.3.1.21). Catalysed by 7-dehydrocholesterol reductase: 133697892, 133704360. Alternatively: Cholesterol + NADP+ <=> 7-Dehydrocholesterol + NADPH + H+ (R01456, EC 1.3.1.21). Catalysed by 7-dehydrocholesterol reductase: 133697892, 133704360.

Further reactions:
- Zymosterol => Fecosterol. S-Adenosyl-L-methionine + Zymosterol <=> S-Adenosyl-L-homocysteine + Fecosterol (R04427, EC 2.1.1.41). Catalysed by sterol 24-C-methyltransferase: 133677017, 133680239, 133689251.
- beta-Sitosterol => Stigmasterol. beta-Sitosterol + NADPH + H+ + Oxygen <=> Stigmasterol + NADP+ + 2 H2O (R07489, EC 1.14.19.41). Catalysed by sterol 22-desaturase: 133699862.
- Episterol => 5,7,24(28)-Ergostatrienol. Episterol + 2 Ferrocytochrome b5 + Oxygen + 2 H+ <=> 5,7,24(28)-Ergostatrienol + 2 Ferricytochrome b5 + 2 H2O (R07505). Catalysed by Delta7-sterol 5-desaturase: 133699283.
- 24-Methylenecholesterol => 24-epi-Campesterol. 24-Methylenecholesterol + NADPH + H+ <=> 24-epi-Campesterol + NADP+ (R11096, EC 1.3.1.-). Catalysed by Delta24-sterol reductase: 133696281, 133705006.
- 24-epi-Campesterol => Brassicasterol. 24-epi-Campesterol + NADPH + H+ + Oxygen <=> Brassicasterol + NADP+ + 2 H2O (R11097, EC 1.14.19.41). Catalysed by sterol 22-desaturase: 133699862.
- Lanosterol <=> 24,25-Dihydrolanosterol. Lanosterol + NADPH + H+ <=> 24,25-Dihydrolanosterol + NADP+ (R03689, EC 1.3.1.72). Catalysed by Delta24-sterol reductase: 133696281, 133705006.
- Lanosterol => 4,4-Dimethyl-5alpha-cholesta-8,14,24-trien-3beta-ol. Lanosterol + 6 Reduced ferredoxin + 6 H+ + 3 Oxygen <=> 4,4-Dimethyl-5alpha-cholesta-8,14,24-trien-3beta-ol + Formate + 6 Oxidized ferredoxin + 4 H2O (R12323, EC 1.14.15.36). Catalysed by sterol 14alpha-demethylase: 133680593, 133701554.
- 14-Demethyllanosterol <=> 4,4-Dimethyl-5alpha-cholesta-8-en-3beta-ol. 14-Demethyllanosterol + NADPH + H+ <=> 4,4-Dimethyl-5alpha-cholesta-8-en-3beta-ol + NADP+ (R07499, EC 1.3.1.72). Catalysed by Delta24-sterol reductase: 133696281, 133705006.
- Zymosterol <=> 5alpha-Cholesta-7,24-dien-3beta-ol (R04804, EC 5.3.3.5). Catalysed by cholestenol Delta-isomerase: 133680453, 133700628.
- 7-Dehydrodesmosterol <=> 7-Dehydrocholesterol. 7-Dehydrodesmosterol + NADPH + H+ <=> 7-Dehydrocholesterol + NADP+ (R07507, EC 1.3.1.72). Catalysed by Delta24-sterol reductase: 133696281, 133705006.
- Lathosterol <=> 5alpha-Cholesta-7,24-dien-3beta-ol. Lathosterol + NADP+ <=> 5alpha-Cholesta-7,24-dien-3beta-ol + NADPH + H+ (R05703, EC 1.3.1.72). Catalysed by Delta24-sterol reductase: 133696281, 133705006.
- Cholesterol <=> Desmosterol. Cholesterol + NADP+ <=> Desmosterol + H+ + NADPH (R01457, EC 1.3.1.72). Catalysed by Delta24-sterol reductase: 133696281, 133705006.
- Cholesterol ester => Cholesterol. Cholesterol ester + H2O <=> Cholesterol + Fatty acid (R01462, EC 3.1.1.13). Catalysed by lysosomal acid lipase/cholesteryl ester hydrolase: 133680592, 133681471, 133682082, 133682953; TAG lipase / steryl ester hydrolase / phospholipase A2 / LPA acyltransferase: 133677681, 133689382.

Modules complete in this genome:
- Phytosterol biosynthesis, squalene 2,3-epoxide => campesterol/sitosterol (M00917)
